Organism: Mus musculus (translated from human by orthology)
Evidence: text mining, prediction, high-throughput screens or automatic expansion of pathway diagrams; not curated as such by hand

Text-mined or predicted regulation:
1. Transcription factors without a cited paper, each regulates transcription of [this gene product]: Cebpa, Ctcf, Egr1, Ets1, Fos, Foxa1, Gata3, Hnf4a [PAZAR, DoRothEA confidence D]; Irf1, Setdb1 [ReMap, DoRothEA confidence D]; Irf2 [ARACNe-GTEx, ReMap, DoRothEA confidence C]; Stat1, Znf263 [ARACNe-GTEx, PAZAR, DoRothEA confidence D]

Target: Nub1
Identifier: P54729
Protein name: NEDD8 ultimate buster 1